Organism: Collybiopsis confluens. Proteins placed by automatic annotation (unreviewed entries).

Other members. Genes: D9757_005148 (A0A8H5HT74)

Pathway: pyridoxal 5'-phosphate salvage (cofactor metabolism) in Collybiopsis confluens.
